EMBL GEMs Virgibacillus subterraneus CGMCC 1 7734: Anaplerotic Reactions
Organism: Virgibacillus subterraneus CGMCC 1 7734
6 reactions and 5 genes.
The model file names no subsystems; reactions are grouped by the subsystem or pathway that their identifiers have in BiGG, VMH, KEGG or MetaCyc, so a group may be only a fragment of its pathway.

- Isocitrate => Glyoxylate + Succinate in the cytosol. Isocitrate lyase (EC 4.1.3.1), encoded by WP_092503213.1.
- Acetyl-CoA + Glyoxylate + H2O => CoA + H+ + L-Malate in the cytosol. Malate synthase (EC 2.3.3.9), encoded by WP_092503211.1.
- L-Malate + NAD+ => CO2 + NADH + Pyruvate in the cytosol. Malic enzyme (NAD) (EC 1.1.1.39), encoded by WP_092504191.1.
- L-Malate + NADP+ => CO2 + NADPH + Pyruvate in the cytosol. Malic enzyme (NADP) (EC 1.1.1.40), encoded by WP_092504191.1.
- H2O + Diphosphate => H+ + 2 Phosphate in the cytosol. Inorganic diphosphatase (EC 3.6.1.1), encoded by WP_092506142.1.
- ATP + Oxaloacetate => ADP + CO2 + Phosphoenolpyruvate in the cytosol. Phosphoenolpyruvate carboxykinase (EC 4.1.1.49), encoded by WP_092503346.1.